Organism: Trochodendron aralioides
Source: MapMan bin assignment (PLAZA 5.0)

Component MAG2 (5):
TAR371G0980, TAR629G0820, TAR629G1237, TAR636G0110, TAR636G1728

Component MIP1 (1):
TAR629G0221

Component MIP2 (1):
TAR633G0098

Component MIP3 (2):
TAR629G2876 TAR636G1540

MapMan bin: Vesicle trafficking > Golgi-ER retrograde trafficking > vesicle tethering > DSL1 tethering complex
Identifier: 22.2.3.2
Parent bin: Vesicle trafficking > Golgi-ER retrograde trafficking > vesicle tethering
Child terms with annotated genes: Vesicle trafficking > Golgi-ER retrograde trafficking > vesicle tethering > DSL1 tethering complex > component MAG2 (5); Vesicle trafficking > Golgi-ER retrograde trafficking > vesicle tethering > DSL1 tethering complex > component MIP1 (1); Vesicle trafficking > Golgi-ER retrograde trafficking > vesicle tethering > DSL1 tethering complex > component MIP2 (1); Vesicle trafficking > Golgi-ER retrograde trafficking > vesicle tethering > DSL1 tethering complex > component MIP3 (2)
